Path2Models BMID000000140771: Geraniol degradation
Organism: Acinetobacter sp. (strain ADP1)
10 reactions and 19 genes.
The model assigns no subsystems; reactions are grouped by the KEGG pathway of their KEGG reaction, so a group may be only a fragment of its pathway. Arrows are two-way because the pipeline did not curate directions.

- CoA + 5-methyl-3-oxo-4-hexenoyl-CoA <=> acetyl-CoA(4-) + 3-methylbut-2-enoyl-CoA in the intracellular. 3-methylcrotonyl-CoA:acetyl-CoA C-acyltransferase (EC 2.3.1.16), encoded by fadA [ACIAD0334] or pcaF [ACIAD1706].
- CoA + 7-methyl-3-oxooct-6-enoyl-CoA OK <=> acetyl-CoA(4-) + 5-methylhex-4-enoyl-CoA in the intracellular. 7-methyl-3-oxo-6-octenoyl-CoA:acetyl-CoA C-acyltransferase (EC 2.3.1.-, 2.3.1.16), encoded by fadA [ACIAD0334] or pcaF [ACIAD1706].
- FADH2 + (2E)-5-methylhexa-2,4-dienoyl-CoA <=> 5-methylhex-4-enoyl-CoA + FAD in the intracellular. R08092 (EC 1.3.99.-), encoded by ACIAD_RS02840 [ACIAD0623] or ACIAD_RS02845 [ACIAD0624] or ACIAD_RS06525 [ACIAD1413] or ACIAD_RS07375 [ACIAD1607] or ACIAD_RS07405 [ACIAD1613] or ACIAD_RS07835 [ACIAD1700] or ACIAD_RS08390 [ACIAD1819] or ACIAD_RS08400 [ACIAD1821] or ACIAD_RS08685 [ACIAD1886] or ACIAD_RS14785 [ACIAD3262].
- H2O + (2E)-5-methylhexa-2,4-dienoyl-CoA <=> 3-hydroxy-5-methylhex-4-enoyl-CoA in the intracellular. 3-hydroxy-5-methylhex-4-enoyl-CoA hydro-lyase (EC 4.2.1.-, 4.2.1.17), encoded by fadB [ACIAD0335] or ACIAD_RS07380 [ACIAD1608] or ACIAD_RS13500 [ACIAD2989].
- H(+) + NADH(2-) + 5-methyl-3-oxo-4-hexenoyl-CoA <=> 3-hydroxy-5-methylhex-4-enoyl-CoA + NAD(+) in the intracellular. 3-hydroxy-5-methylhex-4-enoyl-CoA:NAD+ oxidoreductase (EC 1.1.1.35), encoded by fadB [ACIAD0335] or ACIAD_RS13500 [ACIAD2989].
- H2O + (R)-(+)-citronellal + NAD(+) <=> H(+) + H(+) + NADH(2-) + citronellate in the intracellular. R08087 (EC 1.2.1.-), encoded by ACIAD_RS04595 [ACIAD0998] or ACIAD_RS16455 [ACIAD3642].
- H2O + (S)-(-)-citronellal + NAD(+) <=> H(+) + H(+) + NADH(2-) + citronellate in the intracellular. R08096 (EC 1.2.1.-), encoded by ACIAD_RS04595 [ACIAD0998] or ACIAD_RS16455 [ACIAD3642].
- diphosphate(3-) + AMP + citronellyll-CoA <=> CoA + ATP + citronellate in the intracellular. citronellyl-CoA ligase (EC 6.2.1.-), encoded by ACIAD_RS02025 [ACIAD0437].
- 2 H(+) + NADH(2-) + geranate <=> geranial + H2O + NAD(+) in the intracellular. R08086 (EC 1.2.1.-, 1.2.1.86), encoded by ACIAD_RS04595 [ACIAD0998] or ACIAD_RS16455 [ACIAD3642].
- 4 H(+) + acetate + 7-methyl-3-oxooct-6-enoyl-CoA OK <=> 4 H(+) + 3-hydroxy-3-(4-methylpent-3-en-1-yl)glutaryl-CoA(5-) in the intracellular. 3-hydroxy-3-(4-methylpent-3-en-1-yl)glutaryl-CoA acetate-lyase (7-methyl-3-oxooct-6-enoyl-CoA-forming) (EC 4.1.3.26, 4.1.3.4), encoded by ACIAD_RS12725 [ACIAD2820].